Pathway: Aminobenzoate degradation - Xanthomonas bundabergensis
KEGG pathway xbn00627
Organism: Xanthomonas bundabergensis (Prokaryotes > Bacteria > other Gammaproteobacteria > Xanthomonas)
Derived from the reference map by orthology, which does not show that the pathway is active here.
Only part of this genome's gene assignments is listed here.
Class: Metabolism > Xenobiotics biodegradation and metabolism

Reactions:
Benzoyl phosphate => Benzoate. Benzoyl phosphate + H2O <=> Benzoate + Orthophosphate (R01421, EC 3.6.1.7). Catalysed by acylphosphatase: AB3X10_17870.
Vanillate => 3,4-Dihydroxybenzoate. Vanillate + Oxygen + NADH + H+ <=> 3,4-Dihydroxybenzoate + NAD+ + H2O + Formaldehyde (R05274, EC 1.14.13.82). Catalysed by vanillate monooxygenase ferredoxin subunit: AB3X10_02225.
Benzamide => Benzoate. Benzamide + H2O <=> Benzoate + Ammonia (R05590, EC 3.5.1.4). Catalysed by amidase: AB3X10_17530.
2-Pyrone-4,6-dicarboxylate => (1E)-4-Oxobut-1-ene-1,2,4-tricarboxylate. 2-Pyrone-4,6-dicarboxylate + H2O <=> (1E)-4-Oxobut-1-ene-1,2,4-tricarboxylate (R04277, EC 3.1.1.57). Catalysed by 2-pyrone-4,6-dicarboxylate lactonase: AB3X10_22480.
